Pyrimidine metabolism - Dyella terrae
KEGG pathway dta00240
Organism: Dyella terrae (Prokaryotes > Bacteria > other Gammaproteobacteria > Dyella)
Derived from the reference map by orthology, which does not show that the pathway is active here.
Class: Metabolism > Nucleotide metabolism

[Pyrimidine deoxyribonucleotide biosynthesis, UDP => dTTP (module M00938, complete in this genome)]
Step 1: UDP => dUDP. dUDP + Thioredoxin disulfide + H2O <=> Thioredoxin + UDP (R02018, EC 1.17.4.1). Catalysed by ribonucleoside-diphosphate reductase alpha chain: DYST_02371, DYST_02596; ribonucleoside-diphosphate reductase beta chain: DYST_02598.
Step 2: dUDP <=> dUTP. ATP + dUDP <=> ADP + dUTP (R02331, EC 2.7.4.6). Catalysed by nucleoside-diphosphate kinase: DYST_00441.
Step 3: dUTP => dUMP. dUTP + H2O <=> dUMP + Diphosphate (R02100, EC 3.6.1.23). Catalysed by dUTP diphosphatase: DYST_02975.
Step 4: dUMP => dTMP. dUMP + 5,10-Methylenetetrahydrofolate <=> Dihydrofolate + dTMP (R02101, EC 2.1.1.45). Catalysed by thymidylate synthase: DYST_01998.
Step 5: dTMP => dTDP. ATP + dTMP <=> ADP + dTDP (R02094, EC 2.7.4.9). Catalysed by dTMP kinase: DYST_04902.
Step 6: dTDP <=> dTTP. ATP + dTDP <=> ADP + dTTP (R02093, EC 2.7.4.6). Catalysed by nucleoside-diphosphate kinase: DYST_00441.

[Pyrimidine ribonucleotide biosynthesis, UMP => UDP/UTP,CDP/CTP (module M00052, complete in this genome)]
Step 1: UMP <=> UDP. ATP + UMP <=> ADP + UDP (R00158, EC 2.7.4.22). Catalysed by uridylate kinase: DYST_04487.
Step 2: UDP <=> UTP. ATP + UDP <=> ADP + UTP (R00156, EC 2.7.4.6). Catalysed by nucleoside-diphosphate kinase: DYST_00441.
Step 3: UTP => CTP. ATP + UTP + Ammonia <=> ADP + Orthophosphate + CTP (R00571, EC 6.3.4.2). Catalysed by CTP synthase: DYST_01034. Alternatively: ATP + UTP + L-Glutamine + H2O <=> ADP + Orthophosphate + CTP + L-Glutamate (R00573, EC 6.3.4.2). Catalysed by CTP synthase: DYST_01034.
Step 4: CTP <=> CDP. ATP + CDP <=> ADP + CTP (R00570, EC 2.7.4.6). Catalysed by nucleoside-diphosphate kinase: DYST_00441.

[Deoxyribonucleotide biosynthesis, ADP/GDP/CDP/UDP => dATP/dGTP/dCTP/dUTP (module M00053, complete in this genome)]
Step 1: ADP => dADP. dADP + Thioredoxin disulfide + H2O <=> Thioredoxin + ADP (R02017, EC 1.17.4.1). Catalysed by ribonucleoside-diphosphate reductase alpha chain: DYST_02371, DYST_02596; ribonucleoside-diphosphate reductase beta chain: DYST_02598.
Step 2: dADP => dATP. ATP + dADP <=> ADP + dATP (R01137, EC 2.7.4.6). Catalysed by nucleoside-diphosphate kinase: DYST_00441.
Step 3: New starting compound: GDP => dGDP. dGDP + Thioredoxin disulfide + H2O <=> GDP + Thioredoxin (R02019, EC 1.17.4.1). Catalysed by ribonucleoside-diphosphate reductase alpha chain: DYST_02371, DYST_02596; ribonucleoside-diphosphate reductase beta chain: DYST_02598.
Step 4: dGDP => dGTP. ATP + dGDP <=> ADP + dGTP (R01857, EC 2.7.4.6). Catalysed by nucleoside-diphosphate kinase: DYST_00441.
Step 5: New starting compound: CDP => dCDP. dCDP + Thioredoxin disulfide + H2O <=> Thioredoxin + CDP (R02024, EC 1.17.4.1). Catalysed by ribonucleoside-diphosphate reductase alpha chain: DYST_02371, DYST_02596; ribonucleoside-diphosphate reductase beta chain: DYST_02598.
Step 6: dCDP <=> dCTP. ATP + dCDP <=> ADP + dCTP (R02326, EC 2.7.4.6). Catalysed by nucleoside-diphosphate kinase: DYST_00441.
Step 7: New starting compound: UDP => dUDP. Reaction R02018 (DYST_02371, DYST_02596, DYST_02598), as in step 1 of module M00938.
Step 8: dUDP <=> dUTP. Reaction R02331 (DYST_00441), as in step 2 of module M00938.

[De novo pyrimidine biosynthesis, glutamine (+ PRPP) => UMP (module M00051, partly present)]
Step 1: L-Glutamine => Carbamoyl phosphate. 2 ATP + L-Glutamine + HCO3- + H2O <=> 2 ADP + Orthophosphate + L-Glutamate + Carbamoyl phosphate (R00575, EC 6.3.5.5). Catalysed by carbamoyl-phosphate synthase large subunit: DYST_00109; carbamoyl-phosphate synthase small subunit: DYST_00108.
Step 2: Carbamoyl phosphate => N-Carbamoyl-L-aspartate. Carbamoyl phosphate + L-Aspartate <=> Orthophosphate + N-Carbamoyl-L-aspartate (R01397, EC 2.1.3.2). Catalysed by aspartate carbamoyltransferase catalytic subunit: DYST_02042.
Step 3: N-Carbamoyl-L-aspartate <=> (S)-Dihydroorotate. (S)-Dihydroorotate + H2O <=> N-Carbamoyl-L-aspartate (R01993, EC 3.5.2.3). Catalysed by dihydroorotase: DYST_01687.
Step 4: (S)-Dihydroorotate <=> Orotate. (S)-Dihydroorotate + Quinone <=> Orotate + Hydroquinone (R01868, EC 1.3.5.2). Catalysed by dihydroorotate dehydrogenase: DYST_04795.
Step 5: Orotate + 5-Phospho-alpha-D-ribose 1-diphosphate <=> Orotidine 5'-phosphate. Orotidine 5'-phosphate + Diphosphate <=> Orotate + 5-Phospho-alpha-D-ribose 1-diphosphate (R01870, EC 2.4.2.10). Catalysed by orotate phosphoribosyltransferase: DYST_02972.
Step 6: Orotidine 5'-phosphate => UMP. Orotidine 5'-phosphate <=> UMP + CO2 (R00965, EC 4.1.1.23). Catalysed by orotidine-5'-phosphate decarboxylase: DYST_04213.

[Further reactions]
3-Oxopropanoate => 3-Hydroxypropanoate. 3-Hydroxypropanoate + NADP+ <=> 3-Oxopropanoate + NADPH + H+ (R09289, EC 1.1.1.-). Catalysed by 3-hydroxypropanoate dehydrogenase: DYST_02445.
Uracil => UMP. UMP + Diphosphate <=> Uracil + 5-Phospho-alpha-D-ribose 1-diphosphate (R00966, EC 2.4.2.9). Catalysed by uracil phosphoribosyltransferase: DYST_01917.
UMP => Uridine. UMP + H2O <=> Uridine + Orthophosphate (R00963, EC 3.1.3.5). Catalysed by 5'-nucleotidase: DYST_01467; 5'/3'-nucleotidase: DYST_01025.
UMP => Uracil. UMP + H2O <=> Uracil + D-Ribose 5-phosphate (R12955, EC 3.2.2.10). Catalysed by pyrimidine/purine-5'-nucleotide nucleosidase: DYST_01943.
dUMP => dUDP. ATP + dUMP <=> ADP + dUDP (R02098, EC 2.7.4.9). Catalysed by dTMP kinase: DYST_04902.
dUMP => Deoxyuridine. dUMP + H2O <=> Deoxyuridine + Orthophosphate (R02102, EC 3.1.3.5). Catalysed by 5'-nucleotidase: DYST_01467; 5'/3'-nucleotidase: DYST_01025.
Deoxyuridine => dUMP. ATP + Deoxyuridine <=> ADP + dUMP (R02099, EC 2.7.1.21). Catalysed by thymidine kinase: DYST_02812.
dTMP => Thymidine. dTMP + H2O <=> Thymidine + Orthophosphate (R01569, EC 3.1.3.5). Catalysed by 5'-nucleotidase: DYST_01467; 5'/3'-nucleotidase: DYST_01025.
Thymidine => dTMP. ATP + Thymidine <=> ADP + dTMP (R01567, EC 2.7.1.21). Catalysed by thymidine kinase: DYST_02812.
dTMP => Thymine. dTMP + H2O <=> Thymine + 2-Deoxy-D-ribose 1-phosphate (R12956, EC 3.2.2.10). Catalysed by pyrimidine/purine-5'-nucleotide nucleosidase: DYST_01943.
dTTP => dTMP. dTTP + H2O <=> dTMP + Diphosphate (R11323, EC 3.6.1.9, 3.6.1.-). Catalysed by nucleoside triphosphate diphosphatase: DYST_02021; nucleoside triphosphate pyrophosphatase: DYST_01753.
UTP => UMP. UTP + H2O <=> UMP + Diphosphate (R00662, EC 3.6.1.9, 3.6.1.-). Catalysed by nucleoside triphosphate diphosphatase: DYST_02021; nucleoside triphosphate pyrophosphatase: DYST_01753; UTP pyrophosphatase: DYST_02273.
CTP => CMP. CTP + H2O <=> CMP + Diphosphate (R00515, EC 3.6.1.9, 3.6.1.-). Catalysed by nucleoside triphosphate diphosphatase: DYST_02021; nucleoside triphosphate pyrophosphatase: DYST_01753.
CMP => Cytosine. CMP + H2O <=> Cytosine + D-Ribose 5-phosphate (R00510, EC 3.2.2.10). Catalysed by pyrimidine/purine-5'-nucleotide nucleosidase: DYST_01943.
CMP => Cytidine. CMP + H2O <=> Cytidine + Orthophosphate (R00511, EC 3.1.3.5). Catalysed by 5'-nucleotidase: DYST_01467; 5'/3'-nucleotidase: DYST_01025.
CMP <=> CDP. ATP + CMP <=> ADP + CDP (R00512, EC 2.7.4.25). Catalysed by CMP/dCMP kinase: DYST_00114.
dCMP => Deoxycytidine. dCMP + H2O <=> Deoxycytidine + Orthophosphate (R01664, EC 3.1.3.5). Catalysed by 5'-nucleotidase: DYST_01467; 5'/3'-nucleotidase: DYST_01025.
dCMP <=> dCDP. ATP + dCMP <=> ADP + dCDP (R01665, EC 2.7.4.25). Catalysed by CMP/dCMP kinase: DYST_00114.
2'-Deoxy-5-hydroxymethylcytidine-5'-diphosphate => 2'-Deoxy-5-hydroxymethylcytidine-5'-triphosphate. 2'-Deoxy-5-hydroxymethylcytidine-5'-diphosphate + ATP <=> 2'-Deoxy-5-hydroxymethylcytidine-5'-triphosphate + ADP (R00139, EC 2.7.4.6). Catalysed by nucleoside-diphosphate kinase: DYST_00441.
Deoxycytidine => Deoxyuridine. Deoxycytidine + H2O <=> Deoxyuridine + Ammonia (R02485, EC 3.5.4.5). Catalysed by cytidine deaminase: DYST_04356.
dCTP => dUTP. dCTP + H2O <=> dUTP + Ammonia (R02325, EC 3.5.4.13). Catalysed by dCTP deaminase: DYST_01231.
Cytidine => Uridine. Cytidine + H2O <=> Uridine + Ammonia (R01878, EC 3.5.4.5). Catalysed by cytidine deaminase: DYST_04356.
2',3'-Cyclic UMP => 3'-UMP. 2',3'-Cyclic UMP + H2O <=> 3'-UMP (R03538, EC 3.1.4.16). Catalysed by 2',3'-cyclic-nucleotide 2'-phosphodiesterase / 3'-nucleotidase: DYST_02860.
3'-UMP => Uridine. 3'-UMP + H2O <=> Uridine + Orthophosphate (R01877, EC 3.1.3.6). Catalysed by 2',3'-cyclic-nucleotide 2'-phosphodiesterase / 3'-nucleotidase: DYST_02860; 5'/3'-nucleotidase: DYST_01025.
2',3'-Cyclic CMP => 3'-CMP. 2',3'-Cyclic CMP + H2O <=> 3'-CMP (R03929, EC 3.1.4.16). Catalysed by 2',3'-cyclic-nucleotide 2'-phosphodiesterase / 3'-nucleotidase: DYST_02860.
3'-CMP => Cytidine. 3'-CMP + H2O <=> Cytidine + Orthophosphate (R02370, EC 3.1.3.6). Catalysed by 2',3'-cyclic-nucleotide 2'-phosphodiesterase / 3'-nucleotidase: DYST_02860; 5'/3'-nucleotidase: DYST_01025.

[Modules complete in this genome]
Pyrimidine ribonucleotide biosynthesis, UMP => UDP/UTP,CDP/CTP (M00052)
Deoxyribonucleotide biosynthesis, ADP/GDP/CDP/UDP => dATP/dGTP/dCTP/dUTP (M00053)
Pyrimidine deoxyribonucleotide biosynthesis, UDP => dTTP (M00938)
